# Protein export - Capillimicrobium parvum
KEGG pathway sbae03060
Organism: Capillimicrobium parvum (Prokaryotes > Bacteria > Actinomycetota > Capillimicrobium)
Projected from a reference pathway through KEGG orthologs, so not all of it need apply to this organism.
Class: Genetic Information Processing > Folding, sorting and degradation

The protein export is the active transport of proteins from the cytoplasm to the exterior of the cell, or to the periplasmic compartment in Gram-negative bacteria. The sec dependent pathway is the general protein export system that transports newly synthesized proteins into or across the cell membrane. The translocation channel is formed from a conserved trimeric membrane protein complex, called the Sec61/SecY complex. The twin-arginine translocation (Tat) pathway is another protein transport system that transports folded proteins in bacteria, archaea, and chloroplasts. Many Tat systems comprise three functionally different membrane proteins, TatA, TatB, and TatC, but TatA and TatE seem to have overlapping functions, with TatA having by far the more important role.

## Genes
  secY (DSM104329_04672): Protein translocase subunit SecY [K03076]
  DSM104329_01650: hypothetical protein [K03075]
  secA1 (DSM104329_01476): Protein translocase subunit SecA 1 [K03070; EC 7.4.2.8]
  ffh (DSM104329_02245): Signal recognition particle protein [K03106; EC 3.6.5.4]
  ftsY (DSM104329_02241): Signal recognition particle receptor FtsY [K03110]
  DSM104329_04389: hypothetical protein [K01551; EC 7.3.2.7, 7.3.-.-]
  tatA_1 (DSM104329_00429): Sec-independent protein translocase protein TatA [K03116]
  tatA_2 (DSM104329_03611): Sec-independent protein translocase protein TatA [K03116]
  tatA_3 (DSM104329_04136): Sec-independent protein translocase protein TatA [K03116]
  tatAy (DSM104329_05665): Sec-independent protein translocase protein TatAy [K03116]
  lspA (DSM104329_02722): Lipoprotein signal peptidase [K03101; EC 3.4.23.36]
